Vitamins and Cofactor Biosynthesis in Corynebacterium stationis 622 DSM 20302
Subsystem of EMBL GEMs Corynebacterium stationis 622 DSM 20302, a genome-scale metabolic model of Corynebacterium stationis 622 DSM 20302. It holds 3 reactions and 3 genes.
The model file names no subsystems; reactions are grouped by the subsystem or pathway that their identifiers have in BiGG, VMH, KEGG or MetaCyc, so a group may be only a fragment of its pathway.

- Coenzyme A + H2O → 2 H+ + Pantetheine 4'-phosphate + Adenosine 3',5'-bisphosphate in the cytosol. Acyl Carrier Protein Synthase (EC 3.6.1.-), encoded by CSTAT_RS01585.
- 2-C-methyl-D-erythritol 2,4-cyclodiphosphate + H+ + Ferredoxin (reduced form 4:2) → 1-hydroxy-2-methyl-2-(E)-butenyl 4-diphosphate + H2O + Ferredoxin (oxidized form 4:2) in the cytosol. 2C-methyl-D-erythritol 2,4 cyclodiphosphate dehydratase, encoded by ispG.
- D-4'-Phosphopantothenate + CTP + L-Cysteine → N-((R)-4-Phosphopantothenoyl)-L-cysteine + CDP + H+ + Phosphate in the cytosol. Phosphopantothenate-cysteine ligase (EC 6.3.2.5), encoded by coaBC.

Genes: CSTAT_RS01585, ispG, coaBC